# Viral life cycle - HIV-1 - Neisseria sicca
KEGG pathway nsc03250
Organism: Neisseria sicca (Prokaryotes > Bacteria > Betaproteobacteria > Neisseria)
Projected from a reference pathway through KEGG orthologs, so not all of it need apply to this organism.
Class: Genetic Information Processing > Information processing in viruses

Genes:
J7445_05640: peptidyl-prolyl cis-trans isomerase [K03767; EC 5.2.1.8]
